7-cyano-7-deazaguanine biosynthesis in Desulfatibacillum aliphaticivorans

Class: Purine metabolism. Proteins placed by automatic annotation (unreviewed entries).

Member: 6-carboxytetrahydropterin synthase (EC 4.1.2.50). Genes: Dalk_3205 (B8FGI6), Dalk_4150 (B8FMW4)
  7,8-dihydroneopterin 3'-triphosphate + H2O = 6-carboxy-5,6,7,8-tetrahydropterin + triphosphate + acetaldehyde + 2 H(+) [RHEA:27966]
Member: 7-carboxy-7-deazaguanine synthase (EC 4.3.99.3). Genes: queE (Dalk_4151, B8FMW5)
  6-carboxy-5,6,7,8-tetrahydropterin + H(+) = 7-carboxy-7-carbaguanine + NH4(+) [RHEA:27974]
